Pyrimidine catabolism in Desulfomicrobium baculatum DSM 4028
Subsystem of EMBL GEMs Desulfomicrobium baculatum DSM 4028, a genome-scale metabolic model of Desulfomicrobium baculatum DSM 4028. It holds 3 reactions and 1 gene.
The model file names no subsystems; reactions are grouped by the subsystem or pathway that their identifiers have in BiGG, VMH, KEGG or MetaCyc, so a group may be only a fragment of its pathway.

1. Dihydropyrimidinase (5,6-dihydrouracil), EC 3.5.2.2
   5,6-dihydrouracil + H2O -> H+ + N-Carbamoyl-beta-alanine  (cytosol)
   Genes: WP_012805399.1

2. B-ureidopropionase, EC 3.5.1.6
   2 H+ + H2O + N-Carbamoyl-beta-alanine -> Beta-Alanine + CO2 + Ammonium  (cytosol)

3. Dihydrouracil dehydrogenase (NADP), EC 1.3.1.2
   5,6-dihydrouracil + NADP+ <-> H+ + NADPH + Uracil  (cytosol)